MapMan bin: Cell cycle organisation > mitosis and meiosis > meiotic recombination > DNA strand exchange > RAD51c-XRCC3 accessory DSB repair heterodimer > component XRCC3
Species: Zea mays
Database: MapMan bin assignment (PLAZA 5.0)
Identifier: 13.3.5.4.3.2
Parent bin: Cell cycle organisation > mitosis and meiosis > meiotic recombination > DNA strand exchange > RAD51c-XRCC3 accessory DSB repair heterodimer

Genes assigned to this bin (1):
- LOC103627300 (DNA repair protein XRCC3 homolog)
